MapMan bin: Chromatin organisation > post-translational histone modification > histone lysine methylation > class-III histone methyltransferase (Trithorax)
Species: Micromonas commoda
Database: MapMan bin assignment (PLAZA 5.0)
Identifier: 12.3.3.4
Parent bin: Chromatin organisation > post-translational histone modification > histone lysine methylation

Genes assigned to this bin (2):
- MCO06G294
- MCO07G206
